A KEGG organism pathway
Organism: Bombus impatiens (common eastern bumble bee) (Eukaryotes > Animals > Insects > Hymenoptera)
Projected from a reference pathway through KEGG orthologs, so not all of it need apply to this organism.

Interactions and regulation (reference wiring, genes placed by orthology)
- Key: -> activation, -| inhibition, => induced expression, =| repressed expression, --- binding, -+- dissociation, ..> indirect effect, -/- lost interaction, ... state change.
- 100740374 [ANO4] ... Phosphatidylserine
- 100746482 [XKR4_6_7] ... Phosphatidylserine
- ATP8A/100745884 [ATP11] --- CDC50
- ATP8A/100745884 [ATP11] ... Phosphatidylserine
- Prostaglandin E2 -> 100746514 [PTGER4]
- 100746514 [PTGER4] -> CrebB (indirect effect)
- drpr --- 100745854 [GULP1]
- 100745854 [GULP1] -> Mtl/Rac1/100750136 [RAC1]
- Mtl/Rac1/100750136 [RAC1] -> ldd
- hop phosphorylates rl
- Dsor1 phosphorylates rl
- rl => SERCA (indirect effect)
- SERCA -| CaMKII (indirect effect)
- CaMKII phosphorylates 100743495 [P38]
- 100743495 [P38] phosphorylates MAPk-Ak2
- Crk -> mbc (binding/association)
- mbc -> Mtl/Rac1/100750136 [RAC1]
- Ced-12 --- mbc
- Rab5 --- Vps8 group (Vps8, Vps11, Vps16A, dor, car)
- Mkp3 -| rl
- NAD+ -> Sirt1
- Sirt1 -> exd
- Vps11 group (Vps11, Vps16A, dor, car, Vps39, lt) --- Rab7

Genes
- 100743099: caspase-1-like [K04397; EC 3.4.22.60]
- 100746075: caspase-like [K04397; EC 3.4.22.60]
- Sk2 (100746202): sphingosine kinase 2 isoform X1 [K04718; EC 2.7.1.91]
- iPLA2-VIA (100745755): 85/88 kDa calcium-independent phospholipase A2 [K16343; EC 3.1.1.4]
- ldd (100745943): ATP-binding cassette sub-family A member 13 isoform X2 [K05641]
- Tace (100745543): ADAM 17-like protease [K06059; EC 3.4.24.86]
- 100743906: disintegrin and metalloproteinase domain-containing protein 10 isoform X1 [K06704; EC 3.4.24.81]
- kuz (100745330): disintegrin and metalloproteinase domain-containing protein 10 isoform X2 [K06704; EC 3.4.24.81]
- 100746737: disintegrin and metalloproteinase domain-containing protein 10 [K06704; EC 3.4.24.81]
- sima (100746032): protein similar isoform X2 [K08268]
- tgo (100740860): aryl hydrocarbon receptor nuclear translocator homolog isoform X1 [K09097]
- hop (100745315): tyrosine-protein kinase hopscotch [K04447; EC 2.7.10.2]
- rl (100743744): mitogen-activated protein kinase 1 [K04371; EC 2.7.11.24]
- Dsor1 (100742289): dual specificity mitogen-activated protein kinase kinase dSOR1 [K04368; EC 2.7.12.2]
- 100746514: prostaglandin E2 receptor EP3 subtype isoform X2 [K04261]
- CrebB (100741354): cyclic AMP-responsive element-binding protein 1 isoform X1 [K05870]
- SERCA (100741129): calcium-transporting ATPase sarcoplasmic/endoplasmic reticulum type isoform X1 [K05853; EC 7.2.2.10]
- CaMKII (100745387): calcium/calmodulin-dependent protein kinase type II alpha chain isoform X29 [K04515; EC 2.7.11.17]
- 100743495: mitogen-activated protein kinase 14B isoform X1 [K04441; EC 2.7.11.24]
- MAPk-Ak2 (105682130): MAP kinase-activated protein kinase 2 isoform X3 [K04443; EC 2.7.11.1]
- Mkp3 (100750024): dual specificity protein phosphatase Mpk3 [K04459; EC 3.1.3.16, 3.1.3.48]
- 100740374: anoctamin-4 isoform X1 [K19499]
- 100746482: XK-related protein 6 [K26811]
- ATP8A (100748672): probable phospholipid-transporting ATPase IA isoform X2 [K14802; EC 7.6.2.1]
- 100745884: probable phospholipid-transporting ATPase IF isoform X1 [K26934; EC 7.6.2.1]
- CDC50 (100749117): cell cycle control protein 50A isoform X1 [K26935]
- Fak (100742416): focal adhesion kinase 1 isoform X3 [K05725; EC 2.7.10.2]
- Crk (100744152): adapter molecule Crk [K04438]
- Ced-12 (100744008): engulfment and cell motility protein 1 [K12366]
- mbc (100743156): dedicator of cytokinesis protein 1 isoform X1 [K13708]
- Mtl (100743585): ras-related C3 botulinum toxin substrate 1 [K04392]
- Rac1 (100744787): ras-related protein Rac1 [K04392]
- 100750136: ras-like GTP-binding protein RhoL [K04392]
- Calr (100746007): calreticulin [K08057]
- drpr (100748427): protein draper isoform X1 [K24068]
- 100745854: PTB domain-containing engulfment adapter protein 1 [K23285]
- Rab5 (100748953): ras-related protein Rab-5C [K07888]
- Vps8 (100742320): vacuolar protein sorting-associated protein 8 homolog [K20178]
- Vps11 (100746558): vacuolar protein sorting-associated protein 11 homolog [K20179]
- Vps16A (100740259): vacuolar protein sorting-associated protein 16 homolog isoform X1 [K20180]
- dor (100741396): vacuolar protein sorting-associated protein 18 homolog isoform X1 [K20181]
- car (100747690): vacuolar protein sorting-associated protein 33A [K20182]
- Rab14 (100741027): ras-related protein Rab-14 [K07881]
- Vps39 (100743478): vam6/Vps39-like protein [K20183]
- lt (100744038): vacuolar protein sorting-associated protein 41 homolog isoform X1 [K20184]
- Rab7 (100744120): ras-related protein Rab-7a [K07897; EC 3.6.5.2]
- arg (100740731): arginase, hepatic [K01476; EC 3.5.3.1]
- 100745888: ornithine decarboxylase isoform X1 [K01581; EC 4.1.1.17]
- 100747838: ornithine decarboxylase 2 [K01581; EC 4.1.1.17]
- 100747958: ornithine decarboxylase 2-like [K01581; EC 4.1.1.17]
- whd (100749508): carnitine O-palmitoyltransferase 1, liver isoform isoform X2 [K08765; EC 2.3.1.21]
- RFeSP (100742152): cytochrome b-c1 complex subunit Rieske, mitochondrial isoform X2 [K00411; EC 7.1.1.8]
- 100749017: cytochrome b-c1 complex subunit Rieske, mitochondrial-like [K00411; EC 7.1.1.8]
- Sirt1 (100750085): NAD-dependent protein deacetylase sirtuin-1 isoform X1 [K11411; EC 2.3.1.286]
- exd (100746347): homeobox protein extradenticle isoform X1 [K09355]
- 100740326: lipase 3 [K01052; EC 3.1.1.13]
- 100744706: lipase 3 [K01052; EC 3.1.1.13]
- 100745875: lipase 3 isoform X2 [K01052; EC 3.1.1.13]
- 100743392: group XV phospholipase A2 [K06129; EC 3.1.1.5]
- Glut1 (100740733): glucose transporter type 1 isoform X1 [K07299]
- 100743193: solute carrier family 2, facilitated glucose transporter member 1 isoform X5 [K07299]
- 100746379: tyrosine-protein phosphatase corkscrew isoform X1 [K07293; EC 3.1.3.48]

This pathway is Efferocytosis - Bombus impatiens (common eastern bumble bee).
KEGG pathway bim04148
Class: Cellular Processes > Transport and catabolism
